Ribosome - Shouchella clausii
KEGG pathway bcl03010
Organism: Shouchella clausii (Prokaryotes > Bacteria > Bacilli > Shouchella)
Derived from the reference map by orthology, which does not show that the pathway is active here.
Class: Genetic Information Processing > Translation

Genes
  rrnA-16S (rRNA-16S-1): ribosomal RNA-16S [K01977]
  rrnB-16S (rRNA-16S-2): ribosomal RNA-16S [K01977]
  rrnC-16S (rRNA-16S-3): ribosomal RNA-16S [K01977]
  rrnD-16S (rRNA-16S-4): ribosomal RNA-16S [K01977]
  rrnE-16S (rRNA-16S-5): ribosomal RNA-16S [K01977]
  rrnF-16S (rRNA-16S-6): ribosomal RNA-16S [K01977]
  rrnG-16S (rRNA-16S-7): ribosomal RNA-16S [K01977]
  rrnA-23S (rRNA-23S-1): ribosomal RNA-23S [K01980]
  rrnB-23S (rRNA-23S-2): ribosomal RNA-23S [K01980]
  rrnC-23S (rRNA-23S-3): ribosomal RNA-23S [K01980]
  rrnD-23S (rRNA-23S-4): ribosomal RNA-23S [K01980]
  rrnE-23S (rRNA-23S-5): ribosomal RNA-23S [K01980]
  rrnF-23S (rRNA-23S-6): ribosomal RNA-23S [K01980]
  rrnG-23S (rRNA-23S-7): ribosomal RNA-23S [K01980]
  rrnA-5S (rRNA-5S-1): ribosomal RNA-5S [K01985]
  rrnB-5S (rRNA-5S-2): ribosomal RNA-5S [K01985]
  rrnC-5S (rRNA-5S-3): ribosomal RNA-5S [K01985]
  rrnD-5S (rRNA-5S-4): ribosomal RNA-5S [K01985]
  rrnE-5S (rRNA-5S-5): ribosomal RNA-5S [K01985]
  rrn-5S (rRNA-5S-6): ribosomal RNA-5S [K01985]
  rrnF-5S (rRNA-5S-7): ribosomal RNA-5S [K01985]
  rrnG-5S (rRNA-5S-8): ribosomal RNA-5S [K01985]
  ABC1874: 30S ribosomal protein S1 [K02945]
  rpsB (ABC2242): 30S ribosomal protein S2 [K02967]
  rpsC (ABC0156): 30S ribosomal protein S3 [K02982]
  rpsD (ABC2757): 30S ribosomal protein S4 [K02986]
  rpsE (ABC0167): 30S ribosomal protein S5 [K02988]
  rpsF (ABC4107): 30S ribosomal protein S6 [K02990]
  rpsG (ABC0146): 30S ribosomal protein S7 [K02992]
  rpsH (ABC0164): 30S ribosomal protein S8 [K02994]
  rpsI (ABC0184): 30S ribosomal protein S9 [K02996]
  rpsJ (ABC0149): 30S ribosomal protein S10 [K02946]
  rpsK (ABC0176): 30S ribosomal protein S11 [K02948]
  rpsL (ABC0145): 30S ribosomal protein S12 [K02950]
  rpsM (ABC0175): 30S ribosomal protein S13 [K02952]
  rpsN (ABC0163): 30S ribosomal protein S14 [K02954]
  ABC4019: 30S ribosomal protein S14 family [K02954]
  rpsO (ABC2223): 30S ribosomal protein S15 [K02956]
  rpsP (ABC2293): 30S ribosomal protein S16 [K02959]
  rpsQ (ABC0159): 30S ribosomal protein S17 [K02961]
  rpsR (ABC4105): 30S ribosomal protein S18 [K02963]
  rpsS (ABC0154): 30S ribosomal protein S19 [K02965]
  rpsT (ABC1651): 30S ribosomal protein S20 [K02968]
  rpsU (ABC1669): 30S ribosomal protein S21 [K02970]
  rplA (ABC0138): 50S ribosomal protein L1 [K02863]
  rplB (ABC0153): 50S ribosomal protein L2 [K02886]
  rplC (ABC0150): 50S ribosomal protein L3 [K02906]
  rplD (ABC0151): 50S ribosomal protein L4 [K02926]
  rplE (ABC0162): 50S ribosomal protein L5 [K02931]
  rplF (ABC0165): 50S ribosomal protein L6 [K02933]
  ABC0144: L7AE family 50S ribosomal protein [K07590]
  rplI (ABC4102): 50S ribosomal protein L9 [K02939]
  rplJ (ABC0139): 50S ribosomal protein L10 [K02864]
  rplK (ABC0137): 50S ribosomal protein L11 [K02867]
  rplL (ABC0140): 50S ribosomal protein L7/L12 [K02935]
  rplM (ABC0183): 50S ribosomal protein L13 [K02871]
  rplN (ABC0160): 50S ribosomal protein L14 [K02874]
  rplO (ABC0169): 50S ribosomal protein L15 [K02876]
  rplP (ABC0157): 50S ribosomal protein L16 [K02878]
  rplQ (ABC0178): 50S ribosomal protein L17 [K02879]
  rplR (ABC0166): 50S ribosomal protein L18 [K02881]
  rplS (ABC2287): 50S ribosomal protein L19 [K02884]
  rplT (ABC2687): 50S ribosomal protein L20 [K02887]
  rplU (ABC2602): 50S ribosomal protein L21 [K02888]
  rplV (ABC0155): 50S ribosomal protein L22 [K02890]
  rplW (ABC0152): 50S ribosomal protein L23 [K02892]
  rplX (ABC0161): 50S ribosomal protein L24 [K02895]
  ctc (ABC0080): ribosomal protein L25 family general stress protein [K02897]
  rpmA (ABC2600): 50S ribosomal protein L27 [K02899]
  rpmB (ABC2311): 50S ribosomal protein L28 [K02902]
  rpmC (ABC0158): 50S ribosomal protein L29 [K02904]
  rpmD (ABC0168): 50S ribosomal protein L30 [K02907]
  rpmE (ABC3878): 50S ribosomal protein L31 [K02909]
  rpmF (ABC2371): 50S ribosomal protein L32 [K02911]
  rpmG (ABC0134): 50S ribosomal protein L33 [K02913]
  rpmGA (ABC1721): 50S ribosomal protein L33 [K02913]
  rpmH (ABC4121): 50S ribosomal protein L34 [K02914]
  rpmI (ABC2688): 50S ribosomal protein L35 [K02916]
  rpmJ (ABC0174): 50S ribosomal protein L36 [K02919]
